One subsystem of KBase model GCF_000146065.2, a genome-scale metabolic model of Candidatus Cloacimonas acidaminivorans str. Evry: 6 reactions and 3 genes.
The model file names no subsystems; reactions are grouped by the subsystem or pathway that their identifiers have in BiGG, VMH, KEGG or MetaCyc, so a group may be only a fragment of its pathway.

1. 2C-methyl-D-erythritol 2,4 cyclodiphosphate dehydratase
   NADH + H+ + 2-C-methyl-D-erythritol2-4-cyclodiphosphate → H2O + NAD + 1-Hydroxy-2-methyl-2-butenyl 4-diphosphate  (cytosol)
   Genes: CLOAM_RS01825

2. thiazole phosphate synthesis
   ATP + L-Tyrosine + L-Cysteine + 1-deoxy-D-xylulose5-phosphate → H2O + CO2 + PPi + AMP + L-Alanine + 2 H+ + 4-Methyl-5--2-phosphoethyl-thiazole + 4-Hydroxy-benzylalcohol  (cytosol)
   Genes: CLOAM_RS07005 and CLOAM_RS07955

3. 4-amino-2-methyl-5-phosphomethylpyrimidine synthetase
   H2O + NAD + AIR → NADH + 2 Formate + 4 H+ + 4-Amino-5-phosphomethyl-2-methylpyrimidine  (cytosol)

4. 2-Methyl-4-amino-5-hydroxymethylpyrimidine diphosphatase
   Phosphate + 2 H+ + 4-Amino-5-phosphomethyl-2-methylpyrimidine → H2O + 4-Amino-2-methyl-5-diphosphomethylpyrimidine  (cytosol)

5. S-adenosylmethione:2-demethylmenaquinone methyltransferase
   S-Adenosyl-L-methionine + 2-Demethylmenaquinone 8 → S-Adenosyl-homocysteine + H+ + Menaquinone 8  (cytosol)

6. protoporphyrinogen oxidase (anaerobic), EC 1.3.3.4
   3 Fumarate + ProtoporphyrinogenIX → 3 Succinate + Protoporphyrin  (cytosol)

Subsystem: Cofactor and Prosthetic Group Biosynthesis